Folate biosynthesis in Helicobacter labetoulli
Subsystem of 2315333.3 (emmamglass/ProbioticsAndWomensHealth), a genome-scale metabolic model of Helicobacter labetoulli. It holds 14 reactions and 15 genes.
The model file names no subsystems; reactions are grouped by the subsystem or pathway that their identifiers have in BiGG, VMH, KEGG or MetaCyc, so a group may be only a fragment of its pathway.
Identifiers like hcp:HCN_0265 are KEGG genes, often of other species, which seem to stand in for this genome's matching genes.

reaction | equation | compartment | EC | gene rule | PMID
rxn00302_c: Gtp 8,9-Hydrolase | GTP + H2O → Formamidopyrimidine nucleoside triphosphate + H+ | cytosol | 3.5.4.16 | hcp:HCN_0265 or wsu:WS2117 or hcb:HCBAA847_1134 | -
rxn03419_c: Formamidopyrimidine Nucleoside Triphosphate Amidohydrolase | H2O + Formamidopyrimidine nucleoside triphosphate ⇌ 2,5-Diaminopyrimidine nucleoside triphosphate + Formate + H+ | cytosol | 3.5.4.16 | hcp:HCN_0265 or wsu:WS2117 or hcb:HCBAA847_1134 | -
rxn03421_c: 2,5-Diaminopyrimidine Nucleoside Triphosphate Mutase | 2,5-Diaminopyrimidine nucleoside triphosphate ⇌ 2,5-Diamino-6-(5'-triphosphoryl-3',4'-trihydroxy-2'-oxopentyl)- amino-4-oxopyrimidine | cytosol | 3.5.4.16 | hcp:HCN_0265 or wsu:WS2117 or hcb:HCBAA847_1134 | -
rxn03174_c: 2-Amino-4-Hydroxy-6-(Erythro-1,2,3-Trihydroxypropyl) Dihydropteridine Triphosphate Hydrolase | 2,5-Diamino-6-(5'-triphosphoryl-3',4'-trihydroxy-2'-oxopentyl)- amino-4-oxopyrimidine → 7,8-Dihydroneopterin 3'-triphosphate + H2O | cytosol | 3.5.4.16 | hcp:HCN_0265 or wsu:WS2117 or hcb:HCBAA847_1134 | -
rxn03173_c: Dihydroneopterin triphosphate pyrophosphatase | H2O + 7,8-Dihydroneopterin 3'-triphosphate → Dihydroneopterin phosphate + PPi + H+ | cytosol | 3.6.1.-, 3.6.1.67 | pdag:4362423_00133 | -
rxn03167_c: 2-Amino-4-Hydroxy-6-(Erythro-1,2,3-Trihydroxypropyl) Dihydropteridine Triphosphate Phosphohydrolase (Alkaline Optimum) | 3 H2O + 7,8-Dihydroneopterin 3'-triphosphate → Dihydroneopterin + 3 Phosphate + 2 H+ | cytosol | 3.1.3.1 | llm:llmg_1854 | -
rxn30368_c: Dihydroneopterin Aldolase | Dihydroneopterin ⇌ Glycolaldehyde + 6-hydroxymethyl dihydropterin | cytosol | 4.1.2.25 | hcp:HCN_0199 | -
rxn30396_c: 2-amino-4-hydroxy-6-hydroxymethyldihydropteridine diphosphokinase | 6-hydroxymethyl dihydropterin + ATP ⇌ 2-Amino-4-hydroxy-6-hydroxymethyl-7-8-dihydropteridinediphosphate + AMP + 2 H+ | cytosol | 2.7.6.3 | hcp:HCN_2068 | -
rxn30380_c: (2-amino-4-hydroxy-7,8-dihydropteridin-6-yl)methyl-diphosphate:4-aminobenzoate 2-amino-4-hydroxydihydropteridine-6-methenyltransferase | ABEE + 2-Amino-4-hydroxy-6-hydroxymethyl-7-8-dihydropteridinediphosphate → PPi + Dihydropteroate | cytosol | 2.5.1.15 | hcp:HCN_0275 | -
rxn19488_c: 7,8-dihydrofolate synthetase | Dihydropteroate + ATP + L-Glutamate → Dihydrofolate + ADP + Phosphate + H+ | cytosol | 6.3.2.12, 6.3.2.17 | hcp:HCN_1306 | -
rxn30369_c: 2-Amino-4-hydroxy-6-hydroxymethyl-7,8-dihydropteridine:4- | ABEE + 6-hydroxymethyl dihydropterin ⇌ H2O + Dihydropteroate | cytosol | 2.5.1.15 | hcp:HCN_0275 | -
rxn20499_c: Aminodeoxychorismate Synthase | L-Glutamine + Chorismate ⇌ ADC + L-Glutamate | cytosol | 2.6.1.85 | hcp:HCN_0583 or hcp:HCN_0584 | -
rxn19071_c: Aminodeoxychorismate Lyase | ADC → ABEE + Pyruvate + H+ | cytosol | 4.1.3.38 | hcp:HCN_0583 | -
rxn24829_c: Molybdenum Cofactor Biosynthesis Protein 1 | H2O + GTP → 8-amino-2,12,12-trihydroxy-4,4a,5a,6,9,10,11,11a,12,12a-decahydro-[1,3,2]dioxaphosphinino[4',5':5,6]pyrano[3,2-g]pteridine 2-oxide + PPi + H+ | cytosol | 4.1.99.18 | hcp:HCN_0075 or hcv:FTV88_2809 or swo:Swol_1860 or dsa:Desal_0873 | -